One subsystem of 67826.48 (emmamglass/ProbioticsAndWomensHealth), a genome-scale metabolic model of Citrobacter sedlakii: 4 reactions and 5 genes.
The model file names no subsystems; reactions are grouped by the subsystem or pathway that their identifiers have in BiGG, VMH, KEGG or MetaCyc, so a group may be only a fragment of its pathway.
Identifiers like cfar:CI104_24650 are KEGG genes, often of other species, which seem to stand in for this genome's matching genes.

- (2E)-5-Methylhexa-2,4-dienoyl-CoA + H2O <-> 3-Hydroxy-5-methylhex-4-enoyl-CoA in the cytosol. 3-hydroxy-5-methylhex-4-enoyl-CoA hydro-lyase (EC 4.2.1.-, 4.2.1.17), encoded by cfar:CI104_24650 or caf:AL524_10335.
- 3-Hydroxy-5-methylhex-4-enoyl-CoA + NAD <-> 5-Methyl-3-oxo-4-hexenoyl-CoA + NADH + H+ in the cytosol. 3-hydroxy-5-methylhex-4-enoyl-CoA:NAD+ oxidoreductase (EC 1.1.1.35), encoded by cfar:CI104_24650 or caf:AL524_10335.
- CoA + 5-Methyl-3-oxo-4-hexenoyl-CoA <-> Acetyl-CoA + Dimethylacryloyl-CoA in the cytosol. 3-methylcrotonyl-CoA:acetyl-CoA C-acyltransferase (EC 2.3.1.-, 2.3.1.16), encoded by cfar:CI104_17835 or ecln:ECNIH4_21675 or cfar:CI104_13795.
- 7-Methyl-3-oxo-6-octenoyl-CoA + CoA <-> 5-Methylhex-4-enoyl-CoA + Acetyl-CoA in the cytosol. 7-methyl-3-oxo-6-octenoyl-CoA:acetyl-CoA C-acyltransferase (EC 2.3.1.-, 2.3.1.16), encoded by cfar:CI104_17835 or ecln:ECNIH4_21675 or cfar:CI104_13795.

Genes: cfar:CI104_24650, caf:AL524_10335, cfar:CI104_17835, ecln:ECNIH4_21675, cfar:CI104_13795

Subsystem: Geraniol degradation